# K4BUX7
Organism: Solanum lycopersicum

Receptors in cell-cell communication lists:
1. K4CPT2: listed by PlantPhoneDB; from orthologs